A KEGG organism pathway
Organism: Pseudomonas luteola (Prokaryotes > Bacteria > other Gammaproteobacteria > Pseudomonas)
The steps and any description are KEGG's general ones. This genome's genes are matched to them by orthology.

Reaction sequence 1
Step 1: 5-Phospho-alpha-D-ribose 1-diphosphate <=> 1-(5-Phospho-D-ribosyl)-ATP. 1-(5-Phospho-D-ribosyl)-ATP + Diphosphate <=> ATP + 5-Phospho-alpha-D-ribose 1-diphosphate (R01071, EC 2.4.2.17). Catalysed by ATP phosphoribosyltransferase: FOB45_20510; ATP phosphoribosyltransferase regulatory subunit: FOB45_22360.
Step 2: 1-(5-Phospho-D-ribosyl)-ATP => Phosphoribosyl-AMP. 1-(5-Phospho-D-ribosyl)-ATP + H2O <=> Phosphoribosyl-AMP + Diphosphate (R04035, EC 3.6.1.31). Catalysed by phosphoribosyl-ATP pyrophosphohydrolase: FOB45_21915.
Step 3: Phosphoribosyl-AMP => 5-(5-Phospho-D-ribosylaminoformimino)-1-(5-phosphoribosyl)-imidazole-4-carboxamide. Phosphoribosyl-AMP + H2O <=> 5-(5-Phospho-D-ribosylaminoformimino)-1-(5-phosphoribosyl)-imidazole-4-carboxamide (R04037, EC 3.5.4.19). Catalysed by phosphoribosyl-AMP cyclohydrolase: hisI (FOB45_21910).
Step 4: 5-(5-Phospho-D-ribosylaminoformimino)-1-(5-phosphoribosyl)-imidazole-4-carboxamide <=> N-(5'-Phospho-D-1'-ribulosylformimino)-5-amino-1-(5''-phospho-D-ribosyl)-4-imidazolecarboxamide (R04640, EC 5.3.1.16). Catalysed by phosphoribosylformimino-5-aminoimidazole carboxamide ribotide isomerase: hisA (FOB45_26305).
Step 5: N-(5'-Phospho-D-1'-ribulosylformimino)-5-amino-1-(5''-phospho-D-ribosyl)-4-imidazolecarboxamide => D-erythro-1-(Imidazol-4-yl)glycerol 3-phosphate. N-(5'-Phospho-D-1'-ribulosylformimino)-5-amino-1-(5''-phospho-D-ribosyl)-4-imidazolecarboxamide + L-Glutamine <=> D-erythro-1-(Imidazol-4-yl)glycerol 3-phosphate + 1-(5'-Phosphoribosyl)-5-amino-4-imidazolecarboxamide + L-Glutamate (R04558, EC 4.3.2.10). Catalysed by imidazole glycerol-phosphate synthase subunit HisF: hisF (FOB45_26310); imidazole glycerol-phosphate synthase subunit HisH: hisH (FOB45_26300).
Step 6: D-erythro-1-(Imidazol-4-yl)glycerol 3-phosphate => 3-(Imidazol-4-yl)-2-oxopropyl phosphate. D-erythro-1-(Imidazol-4-yl)glycerol 3-phosphate <=> 3-(Imidazol-4-yl)-2-oxopropyl phosphate + H2O (R03457, EC 4.2.1.19). Catalysed by imidazoleglycerol-phosphate dehydratase: hisB (FOB45_26295).
Step 7: 3-(Imidazol-4-yl)-2-oxopropyl phosphate <=> L-Histidinol phosphate. L-Histidinol phosphate + 2-Oxoglutarate <=> 3-(Imidazol-4-yl)-2-oxopropyl phosphate + L-Glutamate (R03243, EC 2.6.1.9). Catalysed by histidinol-phosphate aminotransferase: FOB45_17480, FOB45_20500.
Step 8: L-Histidinol phosphate => L-Histidinol. L-Histidinol phosphate + H2O <=> L-Histidinol + Orthophosphate (R03013, EC 3.1.3.15). Catalysed by histidinol-phosphatase: hisN (FOB45_09430).
Step 9: L-Histidinol => L-Histidinal. L-Histidinol + NAD+ <=> L-Histidinal + NADH + H+ (R03012, EC 1.1.1.23). Catalysed by histidinol dehydrogenase: hisD (FOB45_20505).
Step 10: L-Histidinal => L-Histidine. L-Histidinal + H2O + NAD+ <=> L-Histidine + NADH + H+ (R01163, EC 1.1.1.23). Catalysed by histidinol dehydrogenase: hisD.

Further reactions
  L-Histidine => Hercynine. L-Histidine + 3 S-Adenosyl-L-methionine + H+ <=> Hercynine + 3 S-Adenosyl-L-homocysteine (R01169, EC 2.1.1.44). Catalysed by L-histidine Nalpha-methyltransferase: egtD (FOB45_16650).
  Imidazole-4-acetaldehyde => Imidazole-4-acetate. Imidazole-4-acetaldehyde + NAD+ + H2O <=> Imidazole-4-acetate + NADH + H+ (R04065, EC 1.2.1.3). Catalysed by aldehyde dehydrogenase (NAD+): FOB45_26515.
  N-Methylhistamine => Methylimidazole acetaldehyde. N-Methylhistamine + H2O + Oxygen <=> Methylimidazole acetaldehyde + Ammonia + Hydrogen peroxide (R04674, EC 1.4.3.4). Catalysed by monoamine oxidase: FOB45_09080.

The pathway described above: Histidine metabolism - Pseudomonas luteola
KEGG pathway plul00340
Class: Metabolism > Amino acid metabolism

Modules complete in this genome
  Histidine biosynthesis, PRPP => histidine (M00026)
